Organism: Carica papaya
Source: MapMan bin assignment (PLAZA 5.0)

Genes assigned to this bin (2):
- Cpa.g.sc117.30
- Cpa.g.sc117.31

MapMan bin: Protein biosynthesis > translation initiation > Pre-Initiation Complex (PIC) module > eIF2 Met-tRNA binding factor activity > eIF2-GDP recycling complex (eIF2B) > component eIF2B-epsilon
Identifier: 17.4.1.2.3.5
Parent bin: Protein biosynthesis > translation initiation > Pre-Initiation Complex (PIC) module > eIF2 Met-tRNA binding factor activity > eIF2-GDP recycling complex (eIF2B)
